Arginine biosynthesis

Organism: Oryza sativa aus subgroup
Source: Plant Reactome R-OKA-1119263; GO: obsolete L-arginine biosynthetic process via ornithine (GO:0042450)

Inferred computationally, by protein orthology, from the curated rice pathway; names of forms and residue numbers follow that pathway's proteins.

Part of: Amino acid biosynthesis

Steps, following the curated links (steps without a link are placed after those that make their inputs):

Step 1. Synthesis of L-Ornithine catalyzed by deacetylase
Reaction: N-acetyl-L-ornithine + H2O → L-Orn + CH3COO-
Compartment: plastid stroma
Enzyme or catalyst: Os02t0690800-02, acetylornithine deacetylase activity (EC 3.5.1.16)
Where:
  N-acetyl-L-ornithine = N(2)-acetyl-L-ornithine
  L-Orn = L-ornithinium(1+)
  CH3COO- = acetic acid
Followed by: step 2
Leads on, in another pathway, to: ornithine carbamoyltransferase (in Proline biosynthesis V (from arginine)); ornithine carbamoyltransferase (L-ornithine to L-citrulline) (in Citrulline biosynthesis)

Step 2. Conversion of L-Ornithine to L-citrulline
Reaction: L-Orn + CAP → L-Cit + Pi
Compartment: plastid stroma
Enzyme or catalyst: Homologues of ornithine carbamoyltransferase, ornithine carbamoyltransferase activity (EC 2.1.3.3)
Where:
  CAP = carbamoyl phosphate
  L-Cit = L-citrulline zwitterion
  Homologues of ornithine carbamoyltransferase = any of Os02t0704800-01, Os08t0248800-01
Followed by: step 3

Step 3. Conversion of L-citrulline to L-argininosuccinate
Reaction: L-Asp + L-Cit + ATP → N-(L-Arginino)succinate + PPi + adenosine 5'-monophosphate
Compartment: plastid stroma
Enzyme or catalyst: Os12t0235800-01, argininosuccinate synthase activity (EC 6.3.4.5)
Where:
  L-Asp = L-aspartate(1-)
  N-(L-Arginino)succinate = (N(omega)-L-arginino)succinate(1-)

Step 4. Conversion of NAcGlu to N-acetylglutamyl phosphate
Reaction: NAcGlu + ATP → N-acetylglutamyl-phosphate + ADP
Compartment: plastid stroma
Enzyme or catalyst: Os04t0550500-05, acetylglutamate kinase activity (EC 2.7.2.8)
Where:
  NAcGlu = N-acetyl-L-glutamic acid
  N-acetylglutamyl-phosphate = N-acetyl-L-gamma-glutamyl phosphate

Genes (5): Os02t0690800-02, Os02t0704800-01, Os04t0550500-05, Os08t0248800-01, Os12t0235800-01